One subsystem of AGORA2 Bacteroides gallinarum DSM 18171 JCM 13658, a genome-scale metabolic model of Bacteroides gallinarum DSM 18171 JCM 13658, version 2.01: 10 reactions and 13 genes.

1. Carbamoyl-Phosphate Synthase (Glutamine-Hydrolysing), EC 6.3.5.5
   2 ATP + L-glutamine + H2O + Bicarbonate -> 2 ADP + Carbamoyl phosphate + L-glutamate + 2 H+ + phosphate  (cytosol)
   Genes: (JCM13658_RS16700 or JCM13658_RS04295) and JCM13658_RS04290

2. aspartate carbamoyltransferase, EC 2.1.3.2
   L-aspartate + Carbamoyl phosphate -> N-Carbamoyl-L-aspartate + H+ + phosphate  (cytosol)
   Genes: JCM13658_RS06650 or JCM13658_RS06655

3. Dihydroorotase, EC 3.5.2.3
   (S)-dihydroorotate + H2O <-> N-Carbamoyl-L-aspartate + H+  (cytosol)
   Genes: JCM13658_RS09725

4. CTP Synthase (Glutamine), EC 6.3.4.2
   ATP + L-glutamine + H2O + UTP -> ADP + CTP + L-glutamate + 2 H+ + phosphate  (cytosol)
   Genes: JCM13658_RS15430

5. Orotidine-5-phosphate pyrophosphate phosphoribosyltransferase, EC 2.4.2.10
   Orotate + 5-Phospho-alpha-D-ribose 1-diphosphate -> Orotidine 5-phosphate + Diphosphate  (cytosol)
   Genes: JCM13658_RS14915

6. Orotidine-5-Phosphate Decarboxylase, EC 4.1.1.23
   H+ + Orotidine 5-phosphate -> CO2 + UMP  (cytosol)
   Genes: JCM13658_RS03370

7. Uridine Kinase (ATP:Uridine), EC 2.7.1.213, 2.7.1.48
   ATP + Uridine -> ADP + H+ + UMP  (cytosol)
   Genes: JCM13658_RS12105

8. uridine kinase (GTP:Uridine), EC 2.7.1.48
   GTP + Uridine -> GDP + H+ + UMP  (cytosol)
   Genes: JCM13658_RS12105

9. uridine kinase (ITP:Uridine), EC 2.7.1.48
   ITP(3-) + Uridine -> H+ + IDP(3-) + UMP  (cytosol)
   Genes: JCM13658_RS12105

10. yUMP synthetase, EC 4.2.1.70
   alpha-D-Ribose 5-phosphate + uracil <-> H2O + Pseudouridine 5-phosphate  (cytosol)
   Genes: (JCM13658_RS03210 and JCM13658_RS01110) or unknown genes and JCM13658_RS06700 and unknown genes

Subsystem: Pyrimidine synthesis